Ergothioneine biosynthesis in Micromonospora inaquosa

Class: Amino-acid biosynthesis. Proteins placed by automatic annotation (unreviewed entries).

Member: L-histidine N(alpha)-methyltransferase (EC 2.1.1.44). Genes: egtD (DLJ59_30685, A0A3N9W7W0)
  L-histidine + 3 S-adenosyl-L-methionine = hercynine + 3 S-adenosyl-L-homocysteine + 3 H(+) [RHEA:38471]
Member: gamma-glutamyl hercynylcysteine S-oxide synthase (EC 1.14.99.50). Genes: egtB (DLJ59_30695, A0A3N9W7F1)
  gamma-L-glutamyl-L-cysteine + hercynine + O2 = gamma-L-glutamyl-hercynylcysteine S-oxide + H2O [RHEA:42672]
Member: gamma-glutamyl hercynylcysteine S-oxide hydrolase (EC 3.5.1.118). Genes: egtC (DLJ59_30690, A0A3N9W7W4)
  gamma-L-glutamyl-hercynylcysteine S-oxide + H2O = S-(hercyn-2-yl)-L-cysteine S-oxide + L-glutamate [RHEA:42684]
